Pathway: Vancomycin resistance - Leptospira mayottensis
KEGG pathway lmay01502
Organism: Leptospira mayottensis (Prokaryotes > Bacteria > Spirochaetota > Leptospira)
Derived from the reference map by orthology, which does not show that the pathway is active here.
Class: Human Diseases > Drug resistance: antimicrobial

[Genes]
DPV73_11300: D-alanine--D-alanine ligase [K01921; EC 6.3.2.4]
DPV73_13300: D-alanine--D-alanine ligase [K01921; EC 6.3.2.4]
alr (DPV73_19420): alanine racemase [K01775; EC 5.1.1.1]
DPV73_16875: UDP-N-acetylmuramoylalanyl-D-glutamyl-2,6-diaminopimelate--D-alanyl-D-alanine ligase [K01929; EC 6.3.2.10]
DPV73_02745: phospho-N-acetylmuramoyl-pentapeptide-transferase [K01000; EC 2.7.8.13]
DPV73_02755: UDP-N-acetylglucosamine--N-acetylmuramyl-(pentapeptide) pyrophosphoryl-undecaprenol N-acetylglucosamine transferase [K02563; EC 2.4.1.227]
